xylogalacturonan biosynthesis

Organism: Glycine max
Source: SoyCyc table of 20230103 (computationally predicted pathway/genome database)

Reaction steps:
1. a homogalacturonan + UDP-α-D-xylose => a xylogalacturonan + UDP + H+ (EC 2.4.2.41; RXN-9589)
   enzyme: xylogalacturonan β-1,3-xylosyltransferase, encoded by Glyma.16G039850, Glyma.04G205502, Glyma.04G083800, Glyma.04G202200, Glyma.17G194300, Glyma.17G100100, Glyma.17G110000, Glyma.17G143500, Glyma.17G110200, Glyma.17G110300, Glyma.17G110100, Glyma.17G110500, Glyma.17G212300, Glyma.20G019000, Glyma.20G065300, Glyma.20G173400, Glyma.02G181500, Glyma.12G178100, Glyma.12G017500, Glyma.12G080300, Glyma.12G192300, Glyma.10G218200, Glyma.10G064300, Glyma.10G099700, Glyma.10G064200, Glyma.08G103800, Glyma.08G035102, Glyma.01G021301, Glyma.01G057900, Glyma.01G147500, Glyma.15G058600, Glyma.07G220600, Glyma.11G193500, Glyma.11G107900, Glyma.09G194600, Glyma.09G200700, Glyma.13G322400, Glyma.13G148700, Glyma.13G161000, Glyma.13G256200, Glyma.13G161100, Glyma.13G148900, Glyma.13G161200, Glyma.05G199900, Glyma.13G161400, Glyma.05G146900, Glyma.05G228200, Glyma.14G114100, Glyma.14G120700, Glyma.14G146402, Glyma.14G202400, Glyma.06G085300, Glyma.06G193900, Glyma.06G160000, Glyma.06G085500, Glyma.06G085400, Glyma.06G163300, Glyma.06G066700, Glyma.06G085200, Glyma.03G189100, Glyma.03G006800, Glyma.19G119100, Glyma.19G113300, Glyma.19G189300

Genes (64): Glyma.16G039850, Glyma.04G205502, Glyma.04G083800, Glyma.04G202200, Glyma.17G194300, Glyma.17G100100, Glyma.17G110000, Glyma.17G143500, Glyma.17G110200, Glyma.17G110300, Glyma.17G110100, Glyma.17G110500, Glyma.17G212300, Glyma.20G019000, Glyma.20G065300, Glyma.20G173400, Glyma.02G181500, Glyma.12G178100, Glyma.12G017500, Glyma.12G080300, Glyma.12G192300, Glyma.10G218200, Glyma.10G064300, Glyma.10G099700, Glyma.10G064200, Glyma.08G103800, Glyma.08G035102, Glyma.01G021301, Glyma.01G057900, Glyma.01G147500, Glyma.15G058600, Glyma.07G220600, Glyma.11G193500, Glyma.11G107900, Glyma.09G194600, Glyma.09G200700, Glyma.13G322400, Glyma.13G148700, Glyma.13G161000, Glyma.13G256200, Glyma.13G161100, Glyma.13G148900, Glyma.13G161200, Glyma.05G199900, Glyma.13G161400, Glyma.05G146900, Glyma.05G228200, Glyma.14G114100, Glyma.14G120700, Glyma.14G146402, Glyma.14G202400, Glyma.06G085300, Glyma.06G193900, Glyma.06G160000, Glyma.06G085500, Glyma.06G085400, Glyma.06G163300, Glyma.06G066700, Glyma.06G085200, Glyma.03G189100, Glyma.03G006800, Glyma.19G119100, Glyma.19G113300, Glyma.19G189300

Identifier: PWY-5980
Pathway class: Primary Cell Wall; Polysaccharide Biosynthesis
Evidence in the reference record: computational

Summary (from the reference record of this pathway):
Pectin is one of the major components of the primary cell wall of plants composed of four structurally distinct poly saccharides namely homogalacturonan (HG), rhamnogalcturonan I (RG-I), rhamnogalacturonan II (RG-II) and Xylogalacturonan (XGA). Although all the four components appear to be present in all cells but their relative abundance and structural details differ between cell types and species [PMID 17827695]. Golgi vesicles are the site of pectin biosynthesis and its structural complexity indicates that a large number of enzymes must be involved in the process. Glycosyltransferases (GT) and decorating enzymes such as methyltransferases, acetyltransferases and feruloyltransferases are involved in the biosynthetic process. Evidence indicate a role for pectin in plant growth, development, morphogenesis, defense, cell adhesion, wall structure, signaling, cell expansion, wall porosity, binding of ions, growth factors and enzymes, pollen tube growth, seed hydration, leaf abscission, and fruit development [PMID 15377216][PMID 11554482]. Pectin is also used in the food and cosmetic industries. Pectin has been shown to have several positive effects on human health [PMID 17513886]. Xylogalacturonan Xylogalacturonan (XGA) is a substituted homogalacturonan (HG). In XGA, the α-1,4-linked galacturonic acid backbone is substituted at O-3 with a β linked xylose. Occasionally the xylose is further substituted at O-4 with an additional β linked xylose. The HG backbone is partially methylesterified at the C-6 carboxyl, may be O-acetylated at O-2 or O-3. Although XGA has been reported to be abundant in reproductive tissues of many plants recently also been shown to be present in vegetative tissues of Arabidopsis [PMID 17336350].
